ursolate biosynthesis

Organism: Quercus lobata
Source: ValleyoakCyc enzyme list, placed on PMN pathways by enzyme name (computationally predicted pathway/genome database)

Identifier: PWY-7068
Pathway class: Triterpenoid Biosynthesis
Linked pathways: α-amyrin -> α-amyrin biosynthesis
Evidence in the reference record: computational

Summary (from the reference record of this pathway):
Ursolate is a pentacyclic triterpenoic acid that occurs naturally in many plants. As many other triterpenoids ursolate (ursolic acid) has been reported to exhibit a variety of pharmacological effects such as antibacterial and cytotoxic activity [PMID 18835348], preventing and treatment of various cancers [PMID 22427843] [PMID 22549898], anti-human immunodeficiency virus (HIV) activities [PMID 19520182] and is considered as potential anti-Alzheimer's disease therapeutic [PMID 22430119]. The cyclization of 2,3-oxidosqualene to form α-amyrin in this pathway is catalyzed by a oxidosqualene cyclase (α-amyrin synthase) (see epoxysqualene biosynthesis). A microsomal cytochrome P450-dependent oxidase (CYP716A12) catalyzes a series of oxidation reactions at C-28 of the α-amyrin backbone which results in the formation of ursolate through the intermediates uvaol and probably ursolic aldehyde. The multifunctional α-amyrin 28-oxidase (CYP716A12) was not only able to carry out the three sequential oxidation steps from α-amyrin towards ursolate but was also found to catalyze the three-step-oxidation of both lupeol to form betulinate (acting as lupeol 28-oxidase, see betulinate biosynthesis) and β-amyrin to biosynthesize oleanolate (acting as β-amyrin 28-oxidase, see oleanolate biosynthesis) [PMID 22039103]. Besides the multifunctional Medicago lupeol 28-oxidase another cytochrome P450-dependent oxidase (CYP716A15) has been identified in Vitis vinifera through coexpression analysis and shown to catalyze the same series of oxidations on C-28 of the α-amyrin core structure to form ursolate [PMID 22039103]. Such multifunctional cytochrome P450's functionalizing substrate backbones with a series of oxidative steps have also been reported in the formation of another triterpenoid, i.e. glycyrrhetinate (see glycyrrhetinate biosynthesis) where β-amyrin 11-oxidase (CYP88D6) and 11-oxo-β-amyrin 30-oxidase (CYP72A154) have been shown to carry out a sequential two (on C-11) and three-step substrate oxidation (on C-30), respectively [PMID 18779566] [PMID 22128119].

Steps:
1. α-amyrin + NADPH + dioxygen + H+ => uvaol + NADP+ + H2O (EC 1.14.13; RXN-13500)
   enzyme: beta-amyrin 28-monooxygenase, encoded by QL03P068959, QL03P068994, QL04P087941, QL04P088016, QL04P088021, QL04P088160, QL04P088168, QL04P088284, QL04P088296, QL04P088385, QL04P088409, QL04P088412, QL04P088754, QL04P088853, QL04P088867, QL04P088875, QL04P088889, QL04P088933, QL04P088936, QL05P065028, QL05P065085, QL05P071789, QL05P084300, QL05P084303, QL05P085702, QL05P085817, QL08P011166, QL08P016784, QL02P023848, QL11P007332, QL11P007999, QL11P008025, QL11P051609, QL11P051647, QL11P051649, QL11P051682
2. uvaol + NADPH + dioxygen + H+ => ursolic aldehyde + NADP+ + 2 H2O (EC 1.14.19; RXN-13501)
   enzyme: beta-amyrin 28-monooxygenase, encoded by QL03P068959, QL03P068994, QL04P087941, QL04P088016, QL04P088021, QL04P088160, QL04P088168, QL04P088284, QL04P088296, QL04P088385, QL04P088409, QL04P088412, QL04P088754, QL04P088853, QL04P088867, QL04P088875, QL04P088889, QL04P088933, QL04P088936, QL05P065028, QL05P065085, QL05P071789, QL05P084300, QL05P084303, QL05P085702, QL05P085817, QL08P011166, QL08P016784, QL02P023848, QL11P007332, QL11P007999, QL11P008025, QL11P051609, QL11P051647, QL11P051649, QL11P051682
3. ursolic aldehyde + NADPH + dioxygen + H+ => ursolate + NADP+ + H2O (EC 1.14.13; RXN-13502)
   enzyme: beta-amyrin 28-monooxygenase, encoded by QL03P068959, QL03P068994, QL04P087941, QL04P088016, QL04P088021, QL04P088160, QL04P088168, QL04P088284, QL04P088296, QL04P088385, QL04P088409, QL04P088412, QL04P088754, QL04P088853, QL04P088867, QL04P088875, QL04P088889, QL04P088933, QL04P088936, QL05P065028, QL05P065085, QL05P071789, QL05P084300, QL05P084303, QL05P085702, QL05P085817, QL08P011166, QL08P016784, QL02P023848, QL11P007332, QL11P007999, QL11P008025, QL11P051609, QL11P051647, QL11P051649, QL11P051682

Genes (36): QL03P068959, QL03P068994, QL04P087941, QL04P088016, QL04P088021, QL04P088160, QL04P088168, QL04P088284, QL04P088296, QL04P088385, QL04P088409, QL04P088412, QL04P088754, QL04P088853, QL04P088867, QL04P088875, QL04P088889, QL04P088933, QL04P088936, QL05P065028, QL05P065085, QL05P071789, QL05P084300, QL05P084303, QL05P085702, QL05P085817, QL08P011166, QL08P016784, QL02P023848, QL11P007332, QL11P007999, QL11P008025, QL11P051609, QL11P051647, QL11P051649, QL11P051682
